Organism: Haloferula luteola. Proteins placed by automatic annotation (unreviewed entries).

Sub-pathway: L-serine from 3-phospho-D-glycerate
Step 1 of 3: phosphoglycerate dehydrogenase (EC 1.1.1.95); 2-oxoglutarate reductase (EC 1.1.1.399). Genes: HNR46_002024 (A0A840V1B9)
  (2R)-3-phosphoglycerate + NAD(+) = 3-phosphooxypyruvate + NADH + H(+) [RHEA:12641]
  (R)-2-hydroxyglutarate + NAD(+) = 2-oxoglutarate + NADH + H(+) [RHEA:49612]

Pathway: L-serine biosynthesis (amino-acid biosynthesis) in Haloferula luteola.
